1389922.10 (emmamglass/ProbioticsAndWomensHealth): Ethylbenzene degradation
Organism: Achromobacter mucicolens
6 reactions and 6 genes.
The model file names no subsystems; reactions are grouped by the subsystem or pathway that their identifiers have in BiGG, VMH, KEGG or MetaCyc, so a group may be only a fragment of its pathway.
The model names genes by KEGG entries, such as axn:AX27061_0606. These are probably homologs, not this organism's own genes.

1. rxn03740, EC 1.14.12.-
   Ethylenzene + NADH + O2 + H+ -> cis-1,2-Dihydro-3-ethylcatechol + NAD  (cytosol)
   Genes: axn:AX27061_0606 or asw:CVS48_03375

2. rxn03724, EC 1.14.12.12
   Ethylenzene -> Styrene + 2 H+  (cytosol)
   Genes: axy:AXYL_00937

3. rxn11656, EC 1.14.12.12
   NADH + O2 + H+ + Ethylenzene -> (S)-1-Phenylethanol + H2O + NAD  (cytosol)
   Genes: axy:AXYL_00937

4. rxn11657, EC 1.14.12.12
   NADH + O2 + H+ + (S)-1-Phenylethanol -> Acetophenone + 2 H2O + NAD  (cytosol)
   Genes: axy:AXYL_00937

5. rxn03727, EC 1.14.12.12
   O2 + 2 Acetophenone -> 2 2-Hydroxyacetophenone  (cytosol)
   Genes: axy:AXYL_00937

6. R05506, EC 2.3.1.-, 2.3.1.16
   Benzoyl acetyl-CoA + CoA <-> Acetyl-CoA + Benzoyl-CoA  (cytosol)
   Genes: asw:CVS48_23865 or asw:CVS48_22430 or axy:AXYL_03944